Taurine and hypotaurine metabolism - Streptomyces chromofuscus
KEGG pathway schf00430
Organism: Streptomyces chromofuscus (Prokaryotes > Bacteria > Actinomycetota > Streptomyces)
Projected from a reference pathway through KEGG orthologs, so not all of it need apply to this organism.
Only part of this genome's gene assignments is listed here.
Class: Metabolism > Metabolism of other amino acids

[Phosphate acetyltransferase-acetate kinase pathway, acetyl-CoA => acetate (module M00579, complete in this genome)]
(1) Acetyl-CoA <=> Acetyl phosphate. Acetyl-CoA + Orthophosphate <=> CoA + Acetyl phosphate (R00230, EC 2.3.1.8). Catalysed by phosphate acetyltransferase: pta (IPT68_25725).
(2) Acetyl phosphate <=> Acetate. ATP + Acetate <=> ADP + Acetyl phosphate (R00315, EC 2.7.2.1). Catalysed by acetate kinase: IPT68_25720.

[Further reactions]
  L-Cysteate => Taurine. L-Cysteate <=> Taurine + CO2 (R01682, EC 4.1.1.15). Catalysed by glutamate decarboxylase: IPT68_32080.
  2-Oxoglutarate + Taurine => L-Glutamate + Sulfoacetaldehyde. Taurine + 2-Oxoglutarate <=> Sulfoacetaldehyde + L-Glutamate (R01684, EC 2.6.1.55). Catalysed by taurine---2-oxoglutarate transaminase: IPT68_19630.
  L-Glutamate => 2-Oxoglutarate. L-Glutamate + NAD+ + H2O <=> 2-Oxoglutarate + Ammonia + NADH + H+ (R00243, EC 1.4.1.2). Catalysed by glutamate dehydrogenase: IPT68_14485.
  Taurine => 5-L-Glutamyl-taurine. (5-L-Glutamyl)-peptide + Taurine <=> Peptide + 5-L-Glutamyl-taurine (R01687, EC 2.3.2.2). Catalysed by gamma-glutamyltranspeptidase / glutathione hydrolase: ggt (IPT68_30090), IPT68_30165.
  L-Alanine <=> Pyruvate. L-Alanine + NAD+ + H2O <=> Pyruvate + Ammonia + NADH + H+ (R00396, EC 1.4.1.1). Catalysed by alanine dehydrogenase: ald (IPT68_08035).
  3-Sulfino-L-alanine => Hypotaurine. 3-Sulfino-L-alanine <=> Hypotaurine + CO2 (R02466, EC 4.1.1.15). Catalysed by glutamate decarboxylase: IPT68_32080.

[Modules complete in this genome]
  Phosphate acetyltransferase-acetate kinase pathway, acetyl-CoA => acetate (M00579)
